Organism: Stieleria bergensis. Proteins placed by automatic annotation (unreviewed entries).

Sub-pathway: spermidine from putrescine
Step 1 of 1: spermidine synthase (EC 2.5.1.16). Genes: speE (SV7mr_32340, A0A517SX45)
  S-adenosyl 3-(methylsulfanyl)propylamine + putrescine = S-methyl-5'-thioadenosine + spermidine + H(+) [RHEA:12721]

Pathway: spermidine biosynthesis (amine and polyamine biosynthesis) in Stieleria bergensis.
